Subunit: GBE1
Organism: Homo sapiens

Predicted complexes listed under this subunit:
HMGN2, GBE1 [hu.MAP3]
GBE1, ETNPPL [hu.MAP2]
HMGN2, CD96, GBE1 [hu.MAP3]
UGDH, GBE1, ETNPPL [hu.MAP2]
HMGN2, CD96, GBE1, TMEM260 [hu.MAP3]
CD96, GBE1, CXCL16, TMEM260 [hu.MAP3]